MapMan bin: RNA biosynthesis > DNA-dependent RNA polymerase (Pol) complexes > Pol V catalytic components > subunit 2
Species: Phyllostachys edulis
Database: MapMan bin assignment (PLAZA 5.0)
Identifier: 15.1.5.2
Parent bin: RNA biosynthesis > DNA-dependent RNA polymerase (Pol) complexes > Pol V catalytic components

Genes assigned to this bin (3):
- PH02Gene31621
- PH02Gene33744
- PH02Gene36582
